MapMan bin: RNA biosynthesis > transcriptional regulation > WRKY transcription factor activity
Species: Oryza sativa ssp. japonica
Database: MapMan bin assignment (PLAZA 5.0)
Identifier: 15.5.22
Parent bin: RNA biosynthesis > transcriptional regulation
Child terms with annotated genes: RNA biosynthesis > transcriptional regulation > WRKY transcription factor activity > transcription factor (WRKY) (85); RNA biosynthesis > transcriptional regulation > WRKY transcription factor activity > WRKY-regulatory transcriptional co-factor (VQ) (5)

RNA biosynthesis > transcriptional regulation > WRKY transcription factor activity > transcription factor (WRKY) (85):
- LOC4347070 (WRKY transcription factor WRKY62-like)
- LOC4346768 (transcription factor WRKY19-like)
- LOC9268095 (WRKY transcription factor 23)
- LOC4341678 (WRKY transcription factor WRKY28-like)
- LOC4328953 (probable WRKY transcription factor 27)
- LOC107276131 (transcription factor WRKY45-2)
- LOC4327518 (WRKY transcription factor WRKY24-like)
- LOC4339665 (transcription factor WRKY19-like)
- LOC4336909 (WRKY transcription factor WRKY51-like)
- LOC4326683 (WRKY transcription factor 22)
- LOC4334062 (protein WRKY1)
- WRKY51 (WRKY transcription factor WRKY51-like)
- LOC4325658 (probable WRKY transcription factor 50)
- LOC4337998 (probable WRKY transcription factor 50)
- LOC4343736 (WRKY transcription factor SUSIBA2)
- LOC4332680 (WRKY DNA-binding transcription factor 70)
- LOC4324426 (probable WRKY transcription factor 65)
- LOC107277720 (transcription factor WRKY45-2)
- LOC107276287 (transcription factor WRKY19-like)
- LOC4349612 (probable WRKY transcription factor 27)
- LOC107276405 (WRKY transcription factor WRKY28)
- LOC4349610 (probable WRKY transcription factor 70)
- LOC4342232 (probable WRKY transcription factor 57)
- LOC4347069 (WRKY transcription factor WRKY76-like)
- LOC4351328 (WRKY DNA-binding transcription factor 70)
- LOC4334170 (probable WRKY transcription factor 57)
- LOC4345456 (transcription factor WRKY19-like)
- LOC4327651 (WRKY transcription factor SUSIBA2)
- LOC107279783 (probable WRKY transcription factor 70)
- LOC4339451 (probable WRKY transcription factor 50)
- LOC4330173 (probable WRKY transcription factor 12)
- LOC4336126 (probable WRKY transcription factor 2)
- LOC9268836 (transcription factor WRKY19-like)
- LOC4333621 (WRKY transcription factor 28)
- LOC4330864 (WRKY transcription factor 72B)
- LOC9270274 (probable WRKY transcription factor 69)
- LOC4339739 (uncharacterized LOC4339739)
- LOC4345940 (probable WRKY transcription factor 2)
- LOC9269857 (probable WRKY transcription factor 29)
- LOC4325330 (probable WRKY transcription factor 13)
- LOC107276591 (probable WRKY transcription factor 58)
- LOC4339092 (WRKY transcription factor WRKY24)
- LOC112939299 (WRKY transcription factor 22)
- LOC4325945 (WRKY transcription factor 23)
- LOC4352301 (probable WRKY transcription factor 3)
- LOC4350545 (probable WRKY transcription factor 56)
- LOC4347399 (probable WRKY transcription factor 2)
- LOC4329309 (WRKY transcription factor WRKY51-like)
- OsWRKY106
- LOC4340188 (transcription factor WRKY19-like)
- LOC4338413 (transcription factor WRKY45-1-like)
- LOC4343795 (probable WRKY transcription factor 3)
- LOC4330420 (probable WRKY transcription factor 14)
- LOC9266399 (WRKY transcription factor WRKY51-like)
- LOC4332755 (transcription factor WRKY45-1-like)
- LOC4334437 (protein WRKY1)
- LOC4336561 (probable WRKY transcription factor 12)
- LOC107276640 (probable WRKY transcription factor 64)
- LOC107277481 (probable WRKY transcription factor 72)
- LOC4349611 (probable WRKY transcription factor 67)
- OsWRKY61
- LOC4324183 (transcription factor WRKY19-like)
- LOC4351327 (probable WRKY transcription factor 46)
- LOC4328512 (WRKY transcription factor WRKY71-like)
- LOC107277465 (disease resistance protein RGA5-like)
- LOC4333225 (probable WRKY transcription factor 4)
- LOC107278717 (WRKY transcription factor 72B)
- LOC107277067 (transcription factor WRKY45-2)
- LOC4325657 (probable WRKY transcription factor 72)
- LOC107276380 (probable WRKY transcription factor 72)
- LOC9266067 (WRKY transcription factor 55)
- LOC107276141 (transcription factor WRKY5-like)
- LOC4344296 (transcription factor WRKY45-2)
- LOC4326690 (WRKY transcription factor 71)
- LOC4324624 (probable WRKY transcription factor 65)
- LOC4336850 (uncharacterized LOC4336850)
- LOC4327611 (transcription factor WRKY45-2)
- LOC9270031 (WRKY DNA-binding transcription factor 70)
- LOC4345154 (probable WRKY transcription factor 32)
- LOC4326396 (probable WRKY transcription factor 49)
- LOC9272222 (transcription factor WRKY5-like)
- LOC4334831 (disease resistance protein RRS1B)
- LOC4338474 (probable WRKY transcription factor 26)
- LOC4324161 (probable WRKY transcription factor 24)
- LOC4352708 (protein WRKY1)

RNA biosynthesis > transcriptional regulation > WRKY transcription factor activity > WRKY-regulatory transcriptional co-factor (VQ) (5):
LOC107278619 LOC9267313 LOC4339337 LOC9270699 LOC4325545
